A KEGG organism pathway
Organism: Pseudomonas cichorii (Prokaryotes > Bacteria > other Gammaproteobacteria > Pseudomonas)
Projected from a reference pathway through KEGG orthologs, so not all of it need apply to this organism.
Only part of this genome's gene assignments is listed here.

Reactions
* L-Asparaginyl-tRNA(Asn) => L-Aspartyl-tRNA(Asn). L-Asparaginyl-tRNA(Asn) + L-Glutamate + Orthophosphate + ADP <=> L-Aspartyl-tRNA(Asn) + L-Glutamine + ATP + H2O (R04212, EC 6.3.5.6). Catalysed by aspartyl-tRNA(Asn)/glutamyl-tRNA(Gln) amidotransferase subunit C: PCH70_42980.
* L-Glutamine => Glutaminyl-tRNA. ATP + L-Glutamine + tRNA(Gln) <=> AMP + Diphosphate + Glutaminyl-tRNA (R03652, EC 6.1.1.18). Catalysed by glutaminyl-tRNA synthetase: PCH70_15410.
* Glutaminyl-tRNA => L-Glutamyl-tRNA(Gln). Glutaminyl-tRNA + L-Glutamate + Orthophosphate + ADP <=> L-Glutamyl-tRNA(Gln) + L-Glutamine + ATP + H2O (R03905, EC 6.3.5.7). Catalysed by aspartyl-tRNA(Asn)/glutamyl-tRNA(Gln) amidotransferase subunit C: PCH70_42980.
* L-Histidine => L-Histidyl-tRNA(His). ATP + L-Histidine + tRNA(His) <=> AMP + Diphosphate + L-Histidyl-tRNA(His) (R03655, EC 6.1.1.21). Catalysed by histidyl-tRNA synthetase: PCH70_11440.
* L-Isoleucine => L-Isoleucyl-tRNA(Ile). ATP + L-Isoleucine + tRNA(Ile) <=> AMP + Diphosphate + L-Isoleucyl-tRNA(Ile) (R03656, EC 6.1.1.5). Catalysed by isoleucyl-tRNA synthetase: PCH70_43750.
* L-Lysine => L-Lysyl-tRNA. ATP + L-Lysine + tRNA(Lys) <=> AMP + Diphosphate + L-Lysyl-tRNA (R03658, EC 6.1.1.6). Catalysed by lysyl-tRNA synthetase, class I: PCH70_16400.
* L-Proline => L-Prolyl-tRNA(Pro). ATP + L-Proline + tRNA(Pro) <=> AMP + Diphosphate + L-Prolyl-tRNA(Pro) (R03661, EC 6.1.1.15). Catalysed by prolyl-tRNA synthetase: PCH70_13040.
* L-Threonine => L-Threonyl-tRNA(Thr). ATP + L-Threonine + tRNA(Thr) <=> AMP + Diphosphate + L-Threonyl-tRNA(Thr) (R03663, EC 6.1.1.3). Catalysed by threonyl-tRNA synthetase: PCH70_28800.

Other genes on the map
* PCH70_t00010: tRNA-Arg [K14219]
* PCH70_t00340: tRNA-Cys [K14222]
* PCH70_t00270: tRNA-Ile [K14227]
* PCH70_t00320: tRNA-Val [K14237]

The pathway described above: Aminoacyl-tRNA biosynthesis - Pseudomonas cichorii
KEGG pathway pci00970
Class: Genetic Information Processing > Translation
